A KEGG organism pathway
Organism: Desulfosarcina variabilis (Prokaryotes > Bacteria > Thermodesulfobacteriota > Desulfosarcina)
Projected from a reference pathway through KEGG orthologs, so not all of it need apply to this organism.
Only part of this genome's gene assignments is listed here.

Reaction sequence 1 (genes listed for only part of it):
1. Acetyl-[acyl-carrier protein] + Malonyl-[acyl-carrier protein] => Acetoacetyl-[acp]. Acetyl-[acyl-carrier protein] + Malonyl-[acyl-carrier protein] <=> Acetoacetyl-[acp] + CO2 + Acyl-carrier protein (R04355, EC 2.3.1.179). Catalysed by 3-oxoacyl-[acyl-carrier-protein] synthase II: Dvar_77950.
2. Acetoacetyl-[acp] <=> (3R)-3-Hydroxybutanoyl-[acyl-carrier protein]. (3R)-3-Hydroxybutanoyl-[acyl-carrier protein] + NADP+ <=> Acetoacetyl-[acp] + NADPH + H+ (R04533, EC 1.1.1.100). Catalysed by 3-oxoacyl-[acyl-carrier protein] reductase: Dvar_34440.
3. (3R)-3-Hydroxybutanoyl-[acyl-carrier protein] <=> But-2-enoyl-[acyl-carrier protein]. (3R)-3-Hydroxybutanoyl-[acyl-carrier protein] <=> But-2-enoyl-[acyl-carrier protein] + H2O (R04428, EC 4.2.1.59). Catalysed by 3-hydroxyacyl-[acyl-carrier-protein] dehydratase: Dvar_41440.
4. But-2-enoyl-[acyl-carrier protein] <=> Butyryl-[acp]. Reaction R04429 or R04430.
5. Butyryl-[acp] + Malonyl-[acyl-carrier protein] => 3-Oxohexanoyl-[acp]. Butyryl-[acp] + Malonyl-[acyl-carrier protein] <=> 3-Oxohexanoyl-[acp] + CO2 + Acyl-carrier protein (R04952, EC 2.3.1.179). Catalysed by 3-oxoacyl-[acyl-carrier-protein] synthase II: Dvar_77950.
6. 3-Oxohexanoyl-[acp] <=> (3R)-3-Hydroxyhexanoyl-[acyl-carrier protein]. (3R)-3-Hydroxyhexanoyl-[acyl-carrier protein] + NADP+ <=> 3-Oxohexanoyl-[acp] + NADPH + H+ (R04953, EC 1.1.1.100). Catalysed by 3-oxoacyl-[acyl-carrier protein] reductase: Dvar_34440.
7. (3R)-3-Hydroxyhexanoyl-[acyl-carrier protein] <=> trans-Hex-2-enoyl-[acp]. (3R)-3-Hydroxyhexanoyl-[acyl-carrier protein] <=> trans-Hex-2-enoyl-[acp] + H2O (R04954, EC 4.2.1.59). Catalysed by 3-hydroxyacyl-[acyl-carrier-protein] dehydratase: Dvar_41440.
8. trans-Hex-2-enoyl-[acp] <=> Hexanoyl-[acp]. Reaction R04955 or R04956.
9. Hexanoyl-[acp] + Malonyl-[acyl-carrier protein] => 3-Oxooctanoyl-[acp]. Hexanoyl-[acp] + Malonyl-[acyl-carrier protein] <=> 3-Oxooctanoyl-[acp] + CO2 + Acyl-carrier protein (R04957, EC 2.3.1.179). Catalysed by 3-oxoacyl-[acyl-carrier-protein] synthase II: Dvar_77950.
10. 3-Oxooctanoyl-[acp] <=> (3R)-3-Hydroxyoctanoyl-[acyl-carrier protein]. (3R)-3-Hydroxyoctanoyl-[acyl-carrier protein] + NADP+ <=> 3-Oxooctanoyl-[acp] + NADPH + H+ (R04536, EC 1.1.1.100). Catalysed by 3-oxoacyl-[acyl-carrier protein] reductase: Dvar_34440.
11. (3R)-3-Hydroxyoctanoyl-[acyl-carrier protein] <=> trans-Oct-2-enoyl-[acp]. (3R)-3-Hydroxyoctanoyl-[acyl-carrier protein] <=> trans-Oct-2-enoyl-[acp] + H2O (R04537, EC 4.2.1.59). Catalysed by 3-hydroxyacyl-[acyl-carrier-protein] dehydratase: Dvar_41440.
12. trans-Oct-2-enoyl-[acp] <=> Octanoyl-[acp]. Reaction R04958 or R04959.
13. Octanoyl-[acp] + Malonyl-[acyl-carrier protein] => 3-Oxodecanoyl-[acp]. Octanoyl-[acp] + Malonyl-[acyl-carrier protein] <=> 3-Oxodecanoyl-[acp] + CO2 + Acyl-carrier protein (R04960, EC 2.3.1.179). Catalysed by 3-oxoacyl-[acyl-carrier-protein] synthase II: Dvar_77950.
14. 3-Oxodecanoyl-[acp] <=> (3R)-3-Hydroxydecanoyl-[acyl-carrier protein]. (3R)-3-Hydroxydecanoyl-[acyl-carrier protein] + NADP+ <=> 3-Oxodecanoyl-[acp] + NADPH (R04534, EC 1.1.1.100). Catalysed by 3-oxoacyl-[acyl-carrier protein] reductase: Dvar_34440.
15. (3R)-3-Hydroxydecanoyl-[acyl-carrier protein] <=> trans-Dec-2-enoyl-[acp]. (3R)-3-Hydroxydecanoyl-[acyl-carrier protein] <=> trans-Dec-2-enoyl-[acp] + H2O (R04535, EC 4.2.1.59). Catalysed by 3-hydroxyacyl-[acyl-carrier-protein] dehydratase: Dvar_41440.
16. trans-Dec-2-enoyl-[acp] <=> Decanoyl-[acp]. Reaction R04961 or R04962.
17. Decanoyl-[acp] + Malonyl-[acyl-carrier protein] => 3-Oxododecanoyl-[acp]. Decanoyl-[acp] + Malonyl-[acyl-carrier protein] <=> 3-Oxododecanoyl-[acp] + CO2 + Acyl-carrier protein (R04963, EC 2.3.1.179). Catalysed by 3-oxoacyl-[acyl-carrier-protein] synthase II: Dvar_77950.
18. 3-Oxododecanoyl-[acp] <=> (3R)-3-Hydroxydodecanoyl-[acyl-carrier protein]. (3R)-3-Hydroxydodecanoyl-[acyl-carrier protein] + NADP+ <=> 3-Oxododecanoyl-[acp] + NADPH + H+ (R04964, EC 1.1.1.100). Catalysed by 3-oxoacyl-[acyl-carrier protein] reductase: Dvar_34440.
19. (3R)-3-Hydroxydodecanoyl-[acyl-carrier protein] <=> trans-Dodec-2-enoyl-[acp]. (3R)-3-Hydroxydodecanoyl-[acyl-carrier protein] <=> trans-Dodec-2-enoyl-[acp] + H2O (R04965, EC 4.2.1.59). Catalysed by 3-hydroxyacyl-[acyl-carrier-protein] dehydratase: Dvar_41440.
20. trans-Dodec-2-enoyl-[acp] <=> Dodecanoyl-[acyl-carrier protein]. Reaction R04724 or R04725.
21. Dodecanoyl-[acyl-carrier protein] + Malonyl-[acyl-carrier protein] => 3-Oxotetradecanoyl-[acp]. Dodecanoyl-[acyl-carrier protein] + Malonyl-[acyl-carrier protein] <=> 3-Oxotetradecanoyl-[acp] + CO2 + Acyl-carrier protein (R04726, EC 2.3.1.179). Catalysed by 3-oxoacyl-[acyl-carrier-protein] synthase II: Dvar_77950.
22. 3-Oxotetradecanoyl-[acp] <=> (3R)-3-Hydroxytetradecanoyl-[acyl-carrier protein]. (3R)-3-Hydroxytetradecanoyl-[acyl-carrier protein] + NADP+ <=> 3-Oxotetradecanoyl-[acp] + NADPH + H+ (R04566, EC 1.1.1.100). Catalysed by 3-oxoacyl-[acyl-carrier protein] reductase: Dvar_34440.
23. (3R)-3-Hydroxytetradecanoyl-[acyl-carrier protein] <=> trans-Tetradec-2-enoyl-[acp]. (3R)-3-Hydroxytetradecanoyl-[acyl-carrier protein] <=> trans-Tetradec-2-enoyl-[acp] + H2O (R04568, EC 4.2.1.59). Catalysed by 3-hydroxyacyl-[acyl-carrier-protein] dehydratase: Dvar_41440.
24. trans-Tetradec-2-enoyl-[acp] <=> Tetradecanoyl-[acp]. Reaction R04966 or R04967.
25. Tetradecanoyl-[acp] + Malonyl-[acyl-carrier protein] => 3-Oxohexadecanoyl-[acp]. Tetradecanoyl-[acp] + Malonyl-[acyl-carrier protein] <=> 3-Oxohexadecanoyl-[acp] + CO2 + Acyl-carrier protein (R04968, EC 2.3.1.179). Catalysed by 3-oxoacyl-[acyl-carrier-protein] synthase II: Dvar_77950.
26. 3-Oxohexadecanoyl-[acp] <=> (3R)-3-Hydroxypalmitoyl-[acyl-carrier protein]. (3R)-3-Hydroxypalmitoyl-[acyl-carrier protein] + NADP+ <=> 3-Oxohexadecanoyl-[acp] + NADPH + H+ (R04543, EC 1.1.1.100). Catalysed by 3-oxoacyl-[acyl-carrier protein] reductase: Dvar_34440.
27. (3R)-3-Hydroxypalmitoyl-[acyl-carrier protein] <=> trans-Hexadec-2-enoyl-[acp]. (3R)-3-Hydroxypalmitoyl-[acyl-carrier protein] <=> trans-Hexadec-2-enoyl-[acp] + H2O (R04544, EC 4.2.1.59). Catalysed by 3-hydroxyacyl-[acyl-carrier-protein] dehydratase: Dvar_41440.
28. trans-Hexadec-2-enoyl-[acp] <=> Hexadecanoyl-[acp]. Reaction R04969 or R04970.

Further reactions:
* Acetyl-CoA <=> Malonyl-CoA. ATP + Acetyl-CoA + HCO3- <=> ADP + Orthophosphate + Malonyl-CoA (R00742, EC 6.4.1.2). Catalysed by acetyl-CoA carboxylase biotin carboxyl carrier protein: Dvar_76970.
* Acetyl-CoA + Malonyl-[acyl-carrier protein] => Acetoacetyl-[acp]. Acetyl-CoA + Malonyl-[acyl-carrier protein] <=> Acetoacetyl-[acp] + CoA + CO2 (R10707, EC 2.3.1.180). Catalysed by 3-oxoacyl-[acyl-carrier-protein] synthase III: Dvar_56400.
* Hexadecanoic acid => Palmitoyl-CoA. ATP + Hexadecanoic acid + CoA <=> AMP + Palmitoyl-CoA + Diphosphate (R01280, EC 6.2.1.3). Catalysed by long-chain-fatty-acid---CoA ligase: Dvar_61890, Dvar_76000.
* Acyl-[acyl-carrier protein] + Malonyl-[acyl-carrier protein] => 3-Oxoacyl-[acyl-carrier protein]. Acyl-[acyl-carrier protein] + Malonyl-[acyl-carrier protein] <=> 3-Oxoacyl-[acyl-carrier protein] + CO2 + Acyl-carrier protein (R02768, EC 2.3.1.179). Catalysed by 3-oxoacyl-[acyl-carrier-protein] synthase II: Dvar_77950.
* 3-Oxoacyl-[acyl-carrier protein] <=> (3R)-3-Hydroxyacyl-[acyl-carrier protein]. (3R)-3-Hydroxyacyl-[acyl-carrier protein] + NADP+ <=> 3-Oxoacyl-[acyl-carrier protein] + NADPH + H+ (R02767, EC 1.1.1.100). Catalysed by 3-oxoacyl-[acyl-carrier protein] reductase: Dvar_34440.
* (3R)-3-Hydroxyacyl-[acyl-carrier protein] <=> trans-2,3-Dehydroacyl-[acyl-carrier protein]. (3R)-3-Hydroxyacyl-[acyl-carrier protein] <=> trans-2,3-Dehydroacyl-[acyl-carrier protein] + H2O (R10208, EC 4.2.1.59). Catalysed by 3-hydroxyacyl-[acyl-carrier-protein] dehydratase: Dvar_41440.
* Hexadecanoyl-[acp] + Malonyl-[acyl-carrier protein] => 3-Oxostearoyl-[acp]. Hexadecanoyl-[acp] + Malonyl-[acyl-carrier protein] <=> 3-Oxostearoyl-[acp] + Acyl-carrier protein + CO2 (R07762, EC 2.3.1.179). Catalysed by 3-oxoacyl-[acyl-carrier-protein] synthase II: Dvar_77950.
* 3-Oxostearoyl-[acp] <=> (3R)-3-Hydroxyoctadecanoyl-[acyl-carrier protein]. 3-Oxostearoyl-[acp] + NADPH + H+ <=> (3R)-3-Hydroxyoctadecanoyl-[acyl-carrier protein] + NADP+ (R07763, EC 1.1.1.100). Catalysed by 3-oxoacyl-[acyl-carrier protein] reductase: Dvar_34440.
* (3R)-3-Hydroxyoctadecanoyl-[acyl-carrier protein] <=> (2E)-Octadecenoyl-[acp]. (3R)-3-Hydroxyoctadecanoyl-[acyl-carrier protein] <=> (2E)-Octadecenoyl-[acp] + H2O (R07764, EC 2.3.1.-, 4.2.1.-). Catalysed by 3-hydroxyacyl-[acyl-carrier-protein] dehydratase: Dvar_41440.
* Long-chain fatty acid => Long-chain acyl-CoA. ATP + Long-chain fatty acid + CoA <=> AMP + Diphosphate + Long-chain acyl-CoA (R00390, EC 6.2.1.3). Catalysed by long-chain-fatty-acid---CoA ligase: Dvar_61890, Dvar_76000.

Name of this pathway: Fatty acid biosynthesis - Desulfosarcina variabilis
KEGG pathway dvr00061
Class: Metabolism > Lipid metabolism

Modules complete in this genome:
* beta-Oxidation, acyl-CoA synthesis (M00086)
* Fatty acid biosynthesis, elongation (M00083)
